A KEGG organism pathway
Organism: Mameliella alba (Prokaryotes > Bacteria > Alphaproteobacteria > Mameliella)
Genes are placed on KEGG's reference pathway by orthology. The organism may not use every step.

[Reaction sequence 1]
(1) Uroporphyrinogen III => Precorrin 2. 2 S-Adenosyl-L-methionine + Uroporphyrinogen III <=> 2 S-Adenosyl-L-homocysteine + Precorrin 2 (R03194, EC 2.1.1.107). Catalysed by uroporphyrin-III C-methyltransferase / precorrin-2 dehydrogenase / sirohydrochlorin ferrochelatase: KU6B_04740, KU6B_24330; uroporphyrin-III C-methyltransferase: cobA (KU6B_33010).
(2) Precorrin 2 => Precorrin 3A. S-Adenosyl-L-methionine + Precorrin 2 <=> S-Adenosyl-L-homocysteine + Precorrin 3A + H+ (R03948, EC 2.1.1.130). Catalysed by precorrin-2/cobalt-factor-2 C20-methyltransferase: cobI (KU6B_33080).
(3) Precorrin 3A => Precorrin 3B. Precorrin 3A + Oxygen + NADH + H+ <=> Precorrin 3B + NAD+ + H2O (R05217, EC 1.14.13.83). Catalysed by precorrin-3B synthase: KU6B_33100.
(4) Precorrin 3B => Precorrin 4. S-Adenosyl-L-methionine + Precorrin 3B <=> S-Adenosyl-L-homocysteine + Precorrin 4 (R05180, EC 2.1.1.131). Catalysed by precorrin-3B C17-methyltransferase / cobalt-factor III methyltransferase: cobJ (KU6B_33070).
(5) Precorrin 4 => Precorrin 5. S-Adenosyl-L-methionine + Precorrin 4 <=> S-Adenosyl-L-homocysteine + Precorrin 5 (R05181, EC 2.1.1.133). Catalysed by precorrin-4/cobalt-precorrin-4 C11-methyltransferase: cobM (KU6B_33030).
(6) Precorrin 5 => Precorrin 6X. Precorrin 6X + Acetate + S-Adenosyl-L-homocysteine <=> Precorrin 5 + S-Adenosyl-L-methionine + H2O (R05219, EC 2.1.1.152). Catalysed by precorrin-6A synthase: cobF (KU6B_33000).
(7) Precorrin 6X => Precorrin 6Y. Precorrin 6Y + NADP+ <=> Precorrin 6X + NADPH + H+ (R05150, EC 1.3.1.54). Catalysed by precorrin-6A/cobalt-precorrin-6A reductase: cobK_1 (KU6B_20520), cobK_2 (KU6B_33060).
(8) Precorrin 6Y => Precorrin 8X. 2 S-Adenosyl-L-methionine + Precorrin 6Y <=> 2 S-Adenosyl-L-homocysteine + Precorrin 8X + CO2 (R05149, EC 2.1.1.132). Catalysed by precorrin-6B C5,15-methyltransferase / cobalt-precorrin-6B C5,C15-methyltransferase: cobL (KU6B_33050).
(9) Precorrin 8X <=> Hydrogenobyrinate (R05177, EC 5.4.99.61). Catalysed by precorrin-8X/cobalt-precorrin-8 methylmutase: cobH (KU6B_33090).
(10) Hydrogenobyrinate => Hydrogenobyrinate a,c diamide. Hydrogenobyrinate + 2 L-Glutamine + 2 ATP + 2 H2O <=> Hydrogenobyrinate a,c diamide + 2 Orthophosphate + 2 L-Glutamate + 2 ADP (R05224, EC 6.3.5.9). Catalysed by cobyrinic acid a,c-diamide synthase: cobB_1 (KU6B_33020).
(11) Hydrogenobyrinate a,c diamide => Cob(II)yrinate a,c diamide. Hydrogenobyrinate a,c diamide + Cobalt ion + ATP + H2O <=> Cob(II)yrinate a,c diamide + Orthophosphate + ADP + H+ (R05227, EC 6.6.1.2). Catalysed by cobaltochelatase CobN: cobN (KU6B_33110); cobaltochelatase CobS: cobS_3 (KU6B_35950); cobaltochelatase CobT: cobT_2 (KU6B_36010).

[Reaction sequence 2]
(1) Cob(II)yrinate a,c diamide => Adenosyl cobyrinate a,c diamide. 2 ATP + 2 Cob(II)yrinate a,c diamide + [Reduced NADPH---hemoprotein reductase] <=> 2 Triphosphate + 2 Adenosyl cobyrinate a,c diamide + [Oxidized NADPH---hemoprotein reductase] (R12184, EC 2.5.1.17). Catalysed by cob(I)alamin adenosyltransferase: pduO (KU6B_03190); cob(I)alamin adenosyltransferase: cobO (KU6B_33150).
(2) Adenosyl cobyrinate a,c diamide => Adenosyl cobyrinate hexaamide. Adenosyl cobyrinate a,c diamide + 4 L-Glutamine + 4 ATP + 4 H2O <=> Adenosyl cobyrinate hexaamide + 4 L-Glutamate + 4 Orthophosphate + 4 ADP (R05225, EC 6.3.5.10). Catalysed by adenosylcobyric acid synthase: cobQ (KU6B_33180).
(3) Adenosyl cobyrinate hexaamide => Adenosyl cobinamide. ATP + Adenosyl cobyrinate hexaamide + (R)-1-Aminopropan-2-ol <=> ADP + Orthophosphate + Adenosyl cobinamide (R07302, EC 6.3.1.10). Catalysed by cobalamin biosynthesis protein CobC: cobC (KU6B_33190); adenosylcobinamide-phosphate synthase: cobD (KU6B_33200).
(4) Adenosyl cobinamide => Adenosyl cobinamide phosphate. Adenosyl cobinamide + ATP <=> Adenosyl cobinamide phosphate + ADP (R05221, EC 2.7.1.156). Catalysed by adenosylcobinamide kinase / adenosylcobinamide-phosphate guanylyltransferase: cobP (KU6B_33230). Alternatively: Adenosyl cobinamide + GTP <=> Adenosyl cobinamide phosphate + GDP (R06558, EC 2.7.1.156). Catalysed by adenosylcobinamide kinase / adenosylcobinamide-phosphate guanylyltransferase: cobP.
- Alternative to steps 3-4: Adenosyl cobyrinate hexaamide => Adenosyl cobinamide phosphate. Adenosyl cobyrinate hexaamide + D-1-Aminopropan-2-ol O-phosphate + ATP <=> Adenosyl cobinamide phosphate + ADP + Orthophosphate (R06529, EC 6.3.1.10). Catalysed by cobalamin biosynthesis protein CobC: cobC; adenosylcobinamide-phosphate synthase: cobD.
(5) Adenosyl cobinamide phosphate => Adenosine-GDP-cobinamide. Adenosyl cobinamide phosphate + GTP <=> Adenosine-GDP-cobinamide + Diphosphate (R05222, EC 2.7.7.62). Catalysed by adenosylcobinamide kinase / adenosylcobinamide-phosphate guanylyltransferase: cobP.
(6) New starting compound: Dimethylbenzimidazole => N1-(5-Phospho-alpha-D-ribosyl)-5,6-dimethylbenzimidazole. Nicotinate D-ribonucleotide + Dimethylbenzimidazole <=> Nicotinate + N1-(5-Phospho-alpha-D-ribosyl)-5,6-dimethylbenzimidazole + H+ (R04148, EC 2.4.2.21). Catalysed by nicotinate-nucleotide--dimethylbenzimidazole phosphoribosyltransferase: cobT_1 (KU6B_33240).
(7) N1-(5-Phospho-alpha-D-ribosyl)-5,6-dimethylbenzimidazole => alpha-Ribazole. N1-(5-Phospho-alpha-D-ribosyl)-5,6-dimethylbenzimidazole + H2O <=> alpha-Ribazole + Orthophosphate (R04594, EC 3.1.3.73). Catalysed by alpha-ribazole phosphatase: bluF (KU6B_33220).
(8) Adenosine-GDP-cobinamide + alpha-Ribazole => Cobamide coenzyme. Cobamide coenzyme + GMP <=> Adenosine-GDP-cobinamide + alpha-Ribazole (R05223, EC 2.7.8.26). Catalysed by adenosylcobinamide-GDP ribazoletransferase: cobS_1 (KU6B_30450), cobS_2 (KU6B_33250).

[Reaction sequence 3 (genes listed for only part of it)]
(1) Uroporphyrinogen III => Precorrin 2. Reaction R03194 (KU6B_04740, KU6B_24330, cobA), as in step 1 of reaction sequence 1.
(2) Precorrin 2 => Sirohydrochlorin. Precorrin 2 + NAD+ <=> Sirohydrochlorin + NADH + H+ (R03947, EC 1.3.1.76). Catalysed by uroporphyrin-III C-methyltransferase / precorrin-2 dehydrogenase / sirohydrochlorin ferrochelatase: KU6B_04740, KU6B_24330.
(3) Sirohydrochlorin => Cobalt-sirohydrochlorin. Reaction R05807. No gene is listed for this step.
(4) Cobalt-sirohydrochlorin => Cobalt-factor III. Cobalt-sirohydrochlorin + S-Adenosyl-L-methionine <=> Cobalt-factor III + S-Adenosyl-L-homocysteine (R05808, EC 2.1.1.151). Catalysed by precorrin-2/cobalt-factor-2 C20-methyltransferase: cobI.
(5) Cobalt-factor III => Cobalt-precorrin 4. S-Adenosyl-L-methionine + Cobalt-factor III + Reduced acceptor <=> S-Adenosyl-L-homocysteine + Cobalt-precorrin 4 + Acceptor (R11580, EC 2.1.1.272). Catalysed by precorrin-3B C17-methyltransferase / cobalt-factor III methyltransferase: cobJ.
(6) Cobalt-precorrin 4 => Cobalt-precorrin 5A. Cobalt-precorrin 4 + S-Adenosyl-L-methionine <=> Cobalt-precorrin 5A + S-Adenosyl-L-homocysteine (R05810, EC 2.1.1.271). Catalysed by precorrin-4/cobalt-precorrin-4 C11-methyltransferase: cobM.
(7) Cobalt-precorrin 5A => Cobalt-precorrin 5B. Cobalt-precorrin 5A + H2O <=> Cobalt-precorrin 5B + Acetaldehyde (R07772, EC 3.7.1.12). Catalysed by cobalt-precorrin 5A hydrolase: cobE (KU6B_33040).
(8) Cobalt-precorrin 5B => Cobalt-precorrin 6. Reaction R07773. No gene is listed for this step.
(9) Cobalt-precorrin 6 => Cobalt-dihydro-precorrin 6. Cobalt-precorrin 6 + NADH + H+ <=> Cobalt-dihydro-precorrin 6 + NAD+ (R05812, EC 1.3.1.106). Catalysed by precorrin-6A/cobalt-precorrin-6A reductase: cobK_1, cobK_2.
(10) Cobalt-dihydro-precorrin 6 => Cobalt-precorrin 7. Cobalt-dihydro-precorrin 6 + S-Adenosyl-L-methionine <=> Cobalt-precorrin 7 + S-Adenosyl-L-homocysteine + CO2 (R07774, EC 2.1.1.196). Catalysed by precorrin-6B C5,15-methyltransferase / cobalt-precorrin-6B C5,C15-methyltransferase: cobL.
(11) Cobalt-precorrin 7 => Cobalt-precorrin 8. Cobalt-precorrin 7 + S-Adenosyl-L-methionine <=> Cobalt-precorrin 8 + S-Adenosyl-L-homocysteine (R07775, EC 2.1.1.289). Catalysed by precorrin-6B C5,15-methyltransferase / cobalt-precorrin-6B C5,C15-methyltransferase: cobL.
(12) Cobalt-precorrin 8 <=> Cobyrinate (R05814, EC 5.4.99.60). Catalysed by precorrin-8X/cobalt-precorrin-8 methylmutase: cobH.
(13) Cobyrinate => Cob(II)yrinate a,c diamide. Cobyrinate + 2 L-Glutamine + 2 ATP + 2 H2O <=> Cob(II)yrinate a,c diamide + 2 L-Glutamate + 2 ADP + 2 Orthophosphate (R05815, EC 6.3.5.11). Catalysed by cobyrinic acid a,c-diamide synthase: cobB_1.

[Reaction sequence 4 (genes listed for only part of it)]
(1) L-Glutamate => L-Glutamyl-tRNA(Glu). tRNA(Glu) + L-Glutamate + ATP <=> L-Glutamyl-tRNA(Glu) + Diphosphate + AMP (R05578, EC 6.1.1.17). Catalysed by glutamyl-tRNA synthetase: gltX2 (KU6B_00340), gltX1 (KU6B_31380).
(2) L-Glutamyl-tRNA(Glu) => (S)-4-Amino-5-oxopentanoate. Reaction R04109. No gene is listed for this step.
(3) (S)-4-Amino-5-oxopentanoate => 5-Aminolevulinate. Reaction R02272. No gene is listed for this step.
(4) 5-Aminolevulinate => Porphobilinogen. 2 5-Aminolevulinate <=> Porphobilinogen + 2 H2O (R00036, EC 4.2.1.24). Catalysed by porphobilinogen synthase: hemB (KU6B_25870).
(5) Porphobilinogen => Hydroxymethylbilane. 4 Porphobilinogen + H2O <=> Hydroxymethylbilane + 4 Ammonia (R00084, EC 2.5.1.61). Catalysed by hydroxymethylbilane synthase: hemC (KU6B_50040).
(6) Hydroxymethylbilane => Uroporphyrinogen III. Hydroxymethylbilane <=> Uroporphyrinogen III + H2O (R03165, EC 4.2.1.75). Catalysed by uroporphyrinogen-III synthase: KU6B_53940.
(7) Uroporphyrinogen III => Coproporphyrinogen III. Uroporphyrinogen III <=> Coproporphyrinogen III + 4 CO2 (R03197, EC 4.1.1.37). Catalysed by uroporphyrinogen decarboxylase: hemE (KU6B_50030).
(8) Coproporphyrinogen III => Protoporphyrinogen IX. Coproporphyrinogen III + Oxygen <=> Protoporphyrinogen IX + 2 CO2 + 2 H2O (R03220, EC 1.3.3.3). Catalysed by coproporphyrinogen III oxidase: hemF (KU6B_50160). Alternatively: Coproporphyrinogen III + 2 S-Adenosyl-L-methionine <=> Protoporphyrinogen IX + 2 CO2 + 2 L-Methionine + 2 5'-Deoxyadenosine (R06895, EC 1.3.98.3). Catalysed by oxygen-independent coproporphyrinogen III oxidase: hemN (KU6B_32860), hemZ (KU6B_41230).
(9) Protoporphyrinogen IX => Protoporphyrin. Protoporphyrinogen IX + 3 Quinone <=> Protoporphyrin + 3 Hydroquinone (R09489, EC 1.3.5.3). Catalysed by menaquinone-dependent protoporphyrinogen oxidase: hemG (KU6B_17040). Alternatively: Protoporphyrinogen IX + 3 Acceptor <=> Protoporphyrin + 3 Reduced acceptor (R12605, EC 1.3.99.-). Catalysed by protoporphyrinogen IX oxidase: KU6B_52660.
(10) Protoporphyrin => Heme. Protoporphyrin + Fe2+ <=> Heme + 2 H+ (R00310, EC 4.98.1.1). Catalysed by protoporphyrin/coproporphyrin ferrochelatase: HemH (KU6B_54350).

[Further reactions]
- Coproporphyrin III => Fe-coproporphyrin III. Fe-coproporphyrin III + 2 H+ <=> Coproporphyrin III + Fe2+ (R11329, EC 4.99.1.9). Catalysed by protoporphyrin/coproporphyrin ferrochelatase: HemH.
- Glycine => 5-Aminolevulinate. Succinyl-CoA + Glycine <=> 5-Aminolevulinate + CoA + CO2 (R00830, EC 2.3.1.37). Catalysed by 5-aminolevulinate synthase: hemA_1 (KU6B_00990), hemA_2 (KU6B_16540), hemA_3 (KU6B_26170).
- Sirohydrochlorin => Siroheme. Siroheme + 2 H+ <=> Fe2+ + Sirohydrochlorin (R02864, EC 4.99.1.4). Catalysed by uroporphyrin-III C-methyltransferase / precorrin-2 dehydrogenase / sirohydrochlorin ferrochelatase: KU6B_04740, KU6B_24330.
- Cob(I)yrinate a,c diamide => Adenosyl cobyrinate a,c diamide. Cob(I)yrinate a,c diamide + ATP <=> Adenosyl cobyrinate a,c diamide + Triphosphate (R05220, EC 2.5.1.17). Catalysed by cob(I)alamin adenosyltransferase: pduO; cob(I)alamin adenosyltransferase: cobO.
- Uroporphyrinogen I => Coproporphyrinogen I. Uroporphyrinogen I <=> Coproporphyrinogen I + 4 CO2 (R04972, EC 4.1.1.37). Catalysed by uroporphyrinogen decarboxylase: hemE.
- Protoporphyrin => Magnesium protoporphyrin. ATP + Protoporphyrin + Magnesium cation + H2O <=> ADP + Orthophosphate + Magnesium protoporphyrin + 2 H+ (R03877, EC 6.6.1.1). Catalysed by magnesium chelatase subunit H: KU6B_16640; magnesium chelatase subunit D: bchD (KU6B_16310); magnesium chelatase subunit I: bchI (KU6B_16320).
- Magnesium protoporphyrin => Magnesium protoporphyrin monomethyl ester. S-Adenosyl-L-methionine + Magnesium protoporphyrin <=> S-Adenosyl-L-homocysteine + Magnesium protoporphyrin monomethyl ester (R04237, EC 2.1.1.11). Catalysed by magnesium-protoporphyrin O-methyltransferase: bchM (KU6B_16620).
- Magnesium protoporphyrin monomethyl ester => 13(1)-Hydroxy-magnesium-protoporphyrin IX 13-monomethyl ester. Magnesium protoporphyrin monomethyl ester + NADPH + H+ + Oxygen <=> 13(1)-Hydroxy-magnesium-protoporphyrin IX 13-monomethyl ester + NADP+ + H2O (R06265, EC 1.14.13.81). Catalysed by magnesium-protoporphyrin IX monomethyl ester (oxidative) cyclase: acsF (KU6B_16560).
- 13(1)-Hydroxy-magnesium-protoporphyrin IX 13-monomethyl ester => 13(1)-Oxo-magnesium-protoporphyrin IX 13-monomethyl ester. 13(1)-Hydroxy-magnesium-protoporphyrin IX 13-monomethyl ester + NADPH + H+ + Oxygen <=> 13(1)-Oxo-magnesium-protoporphyrin IX 13-monomethyl ester + NADP+ + 2 H2O (R06266, EC 1.14.13.81). Catalysed by magnesium-protoporphyrin IX monomethyl ester (oxidative) cyclase: acsF.
- 13(1)-Oxo-magnesium-protoporphyrin IX 13-monomethyl ester => Divinylprotochlorophyllide. 13(1)-Oxo-magnesium-protoporphyrin IX 13-monomethyl ester + NADPH + H+ + Oxygen <=> Divinylprotochlorophyllide + NADP+ + 2 H2O (R06267, EC 1.14.13.81). Catalysed by magnesium-protoporphyrin IX monomethyl ester (oxidative) cyclase: acsF.
- Chlorophyllide => Chlorophyll a. Chlorophyllide + Phytyl diphosphate <=> Chlorophyll a + Diphosphate (R06284, EC 2.5.1.62). Catalysed by chlorophyll/bacteriochlorophyll a synthase: KU6B_16720.
- Chlorophyllide => 3-Vinylbacteriochlorophyllide a. Chlorophyllide + 2 Reduced ferredoxin + ATP + H2O + 2 H+ <=> 3-Vinylbacteriochlorophyllide a + 2 Oxidized ferredoxin + ADP + Orthophosphate (R09053, EC 1.3.7.15). Catalysed by 3,8-divinyl chlorophyllide a/chlorophyllide a reductase subunit X: bchX (KU6B_16430); 3,8-divinyl chlorophyllide a/chlorophyllide a reductase subunit Y: bchY (KU6B_16440); 3,8-divinyl chlorophyllide a/chlorophyllide a reductase subunit Z: bchZ (KU6B_16450).
- 3-Vinylbacteriochlorophyllide a => 3-Hydroxyethylbacteriochlorophyllide a. 3-Vinylbacteriochlorophyllide a + H2O <=> 3-Hydroxyethylbacteriochlorophyllide a (R09054, EC 4.2.1.165). Catalysed by 3-vinyl bacteriochlorophyllide hydratase: bchF (KU6B_16680).
- 3-Hydroxyethylbacteriochlorophyllide a => Bacteriochlorophyllide a. 3-Hydroxyethylbacteriochlorophyllide a + NAD+ <=> Bacteriochlorophyllide a + NADH + H+ (R09055, EC 1.1.1.396). Catalysed by bacteriochlorophyllide a dehydrogenase: bchC (KU6B_16420).
- Bacteriochlorophyllide b => Geranylgeranyl bacteriochlorophyllide b. Bacteriochlorophyllide b + Geranylgeranyl diphosphate <=> Geranylgeranyl bacteriochlorophyllide b + Diphosphate (R11517, EC 2.5.1.133). Catalysed by chlorophyll/bacteriochlorophyll a synthase: KU6B_16720.
- Geranylgeranyl bacteriochlorophyllide b => Bacteriochlorophyll b. Geranylgeranyl bacteriochlorophyllide b + 3 NADPH + 3 H+ <=> Bacteriochlorophyll b + 3 NADP+ (R11518, EC 1.3.1.111). Catalysed by geranylgeranyl diphosphate/geranylgeranyl-bacteriochlorophyllide a reductase: KU6B_16760.
- Bacteriochlorophyllide a => Geranylgeranyl bacteriochlorophyllide a. Geranylgeranyl diphosphate + Bacteriochlorophyllide a <=> Geranylgeranyl bacteriochlorophyllide a + Diphosphate (R11514, EC 2.5.1.133). Catalysed by chlorophyll/bacteriochlorophyll a synthase: KU6B_16720.
- Geranylgeranyl bacteriochlorophyllide a => Bacteriochlorophyll a. Bacteriochlorophyll a + 3 NADP+ <=> Geranylgeranyl bacteriochlorophyllide a + 3 NADPH + 3 H+ (R11226, EC 1.3.1.111). Catalysed by geranylgeranyl diphosphate/geranylgeranyl-bacteriochlorophyllide a reductase: KU6B_16760.
- Chlorophyllide => 3-Hydroxyethylchlorophyllide a. Chlorophyllide + H2O <=> 3-Hydroxyethylchlorophyllide a (R09059, EC 4.2.1.165). Catalysed by 3-vinyl bacteriochlorophyllide hydratase: bchF.
- 3-Hydroxyethylchlorophyllide a => 3-Hydroxyethylbacteriochlorophyllide a. 3-Hydroxyethylchlorophyllide a + 2 Reduced ferredoxin + ATP + H2O + 2 H+ <=> 3-Hydroxyethylbacteriochlorophyllide a + 2 Oxidized ferredoxin + ADP + Orthophosphate (R09060, EC 1.3.7.15). Catalysed by 3,8-divinyl chlorophyllide a/chlorophyllide a reductase subunit X: bchX; 3,8-divinyl chlorophyllide a/chlorophyllide a reductase subunit Y: bchY; 3,8-divinyl chlorophyllide a/chlorophyllide a reductase subunit Z: bchZ.
- Chlorophyllide b => Chlorophyll b. Chlorophyllide b + Phytyl diphosphate <=> Chlorophyll b + Diphosphate (R09067, EC 2.5.1.62). Catalysed by chlorophyll/bacteriochlorophyll a synthase: KU6B_16720.
- Protochlorophyllide => Chlorophyllide. Chlorophyllide + Oxidized ferredoxin + 2 ADP + 2 Orthophosphate <=> Protochlorophyllide + Reduced ferredoxin + 2 ATP + 2 H2O (R06282, EC 1.3.7.7). Catalysed by light-independent protochlorophyllide reductase subunit L: bchL (KU6B_16630); light-independent protochlorophyllide reductase subunit N: bchN (KU6B_16670); light-independent protochlorophyllide reductase subunit B: bchB (KU6B_16660).
- Fe2+ => Fe3+. Oxygen + 4 Fe2+ + 4 H+ <=> 4 Fe3+ + 2 H2O (R00078, EC 1.16.3.1). Catalysed by bacterioferritin: bfr (KU6B_19390).
- Heme => Heme O. Heme + H2O + trans,trans-Farnesyl diphosphate <=> Heme O + Diphosphate (R07411, EC 2.5.1.141). Catalysed by heme o synthase: ctaB (KU6B_38860).
- Heme O => Heme A. Heme O + H2O + 2 Acceptor <=> Heme A + 2 Reduced acceptor (R07412, EC 1.17.99.9). Catalysed by heme a synthase: ctaA (KU6B_25790).
- Heme => Biliverdin-IX-delta + Fe2+. Heme + 3 Reduced acceptor + 3 Oxygen <=> Biliverdin-IX-delta + CO + Fe2+ + 3 Acceptor + 3 H2O (R11816, EC 1.14.99.58). Catalysed by heme oxygenase (biliverdin-IX-beta and delta-forming): KU6B_49330.
- Heme => Biliverdin-IX-beta + Fe2+. Heme + 3 Reduced acceptor + 3 Oxygen <=> Biliverdin-IX-beta + CO + Fe2+ + 3 Acceptor + 3 H2O (R11817, EC 1.14.99.58). Catalysed by heme oxygenase (biliverdin-IX-beta and delta-forming): KU6B_49330.
- Cob(I)alamin => Cobamide coenzyme. ATP + Cob(I)alamin <=> Triphosphate + Cobamide coenzyme (R01492, EC 2.5.1.17). Catalysed by cob(I)alamin adenosyltransferase: pduO; cob(I)alamin adenosyltransferase: cobO.
- Cobinamide => Adenosyl cobinamide. ATP + Cobinamide <=> Triphosphate + Adenosyl cobinamide (R07268, EC 2.5.1.17). Catalysed by cob(I)alamin adenosyltransferase: pduO; cob(I)alamin adenosyltransferase: cobO.

The pathway described above: Porphyrin metabolism - Mameliella alba
KEGG pathway malu00860
Class: Metabolism > Metabolism of cofactors and vitamins

[Modules complete in this genome]
- Cobalamin biosynthesis, cobyrinate a,c-diamide => cobalamin (M00122)
- Cobalamin biosynthesis, aerobic, uroporphyrinogen III => precorrin 2 => cobyrinate a,c-diamide (M00925)
